Type IV secretion system in Candidatus Protofrankia datiscae Dg1

Genome GCF_000177615.2 (Actinomycetota); 1 of 18 orthologous groups present.

- VirB4, Type IV secretion system ATPase VirB4 (COG3451): FSYMDG_RS22055 (WP_013875585.1, 500 aa), FSYMDG_RS22060 (WP_013875586.1, 599 aa)
Not found in this genome: VirB1 (COG6031), VirB2 (COG3838), VirB3 (COG3702), VirB5 (COG6032), VirB6 (COG3704), VirB7 (COG6033), VirB8 (COG3736), VirB9 (COG3504), VirB10 (COG2948), VirB11 (COG0630), VirD2 (COG3843), VirD4 (COG3505), VirJ (COG3946), TraF (COG4959), TrbD (COG5268), TrbF (COG3701), TrbL (COG3846)
